A KEGG organism pathway
Organism: Helicoverpa zea (corn earworm) (Eukaryotes > Animals > Insects > Lepidoptera)
Derived from the reference map by orthology, which does not show that the pathway is active here.

## Reactions
OPC8-CoA => trans-2-Enoyl-OPC8-CoA. OPC8-CoA + FAD <=> trans-2-Enoyl-OPC8-CoA + FADH2 (R07888, EC 1.3.3.6). Catalysed by acyl-CoA oxidase: 124629499, 124629560, 124629673, 124630409, 124630890, Acox3 (124631012), 124631427.
OPC6-CoA => trans-2-Enoyl-OPC6-CoA. OPC6-CoA + FAD <=> trans-2-Enoyl-OPC6-CoA + FADH2 (R07892, EC 1.3.3.6). Catalysed by acyl-CoA oxidase: 124629499, 124629560, 124629673, 124630409, 124630890, Acox3, 124631427.
OPC4-CoA => trans-2-Enoyl-OPC4-CoA. OPC4-CoA + FAD <=> trans-2-Enoyl-OPC4-CoA + FADH2 (R07896, EC 1.3.3.6). Catalysed by acyl-CoA oxidase: 124629499, 124629560, 124629673, 124630409, 124630890, Acox3, 124631427.
Phosphatidylcholine => (9Z,12Z,15Z)-Octadecatrienoic acid. Phosphatidylcholine + H2O <=> 1-Acyl-sn-glycero-3-phosphocholine + (9Z,12Z,15Z)-Octadecatrienoic acid (R07859, EC 3.1.1.4). Catalysed by secretory phospholipase A2: 124634448, GXIVsPLA2 (124638852), 124643995; phospholipase B1, membrane-associated: 124631821; calcium-independent phospholipase A2: iPLA2-VIA (124635208).

Name of this pathway: alpha-Linolenic acid metabolism - Helicoverpa zea (corn earworm)
KEGG pathway hze00592
Class: Metabolism > Lipid metabolism
